# Photosynthesis > photophosphorylation > cytochrome b6/f complex > assembly > CCS cytochrome f/c6 maturation system (system II) > assembly factor (Ccs5/CcdA)

Organism: Pisum sativum
Source: MapMan bin assignment (PLAZA 5.0)

Genes assigned to this bin (1):
- Psat0s617g0120

Identifier: 1.1.2.9.2.3
Parent bin: Photosynthesis > photophosphorylation > cytochrome b6/f complex > assembly > CCS cytochrome f/c6 maturation system (system II)
